Organism: Crossiella cryophila. Proteins placed by automatic annotation (unreviewed entries).

Member: aconitate hydratase (EC 4.2.1.3). Genes: HNR67_003741 (A0A7W7CAN0)
  citrate = D-threo-isocitrate [RHEA:10336]
Member: methylisocitrate lyase (EC 4.1.3.30). Genes: HNR67_004594 (A0A7W7CC73)
  (2S,3R)-3-hydroxybutane-1,2,3-tricarboxylate = pyruvate + succinate [RHEA:16809]
Member: 3-isopropylmalate dehydratase (EC 4.2.1.33). Genes: HNR67_008262 (A0A7W7CMH6)
  (2R,3S)-3-isopropylmalate = (2S)-2-isopropylmalate [RHEA:32287]

Pathway: propanoate degradation (organic acid metabolism) in Crossiella cryophila.
